Protein biosynthesis > ribosome biogenesis > small ribosomal subunit (SSU) > SSU proteome > component RPS28
Oropetium thomaeum, MapMan bin assignment (PLAZA 5.0)

Identifier: 17.1.3.1.30
Parent bin: Protein biosynthesis > ribosome biogenesis > small ribosomal subunit (SSU) > SSU proteome

Genes assigned to this bin (3):
- Ot_Chr1_g20951
- Ot_Chr1_gn31740
- Ot_Chr7_gn38044
